Organism: Pneumocystis carinii B80. Proteins placed by automatic annotation (unreviewed entries).

Sub-pathway: alpha-D-mannose 1-phosphate from D-fructose 6-phosphate
Step 1 of 2: mannose-6-phosphate isomerase (EC 5.3.1.8). Genes: T552_01350 (A0A0W4ZLY6)
  D-mannose 6-phosphate = D-fructose 6-phosphate [RHEA:12356]
Step 2 of 2: phosphomannomutase (EC 5.4.2.8). Genes: T552_00600 (A0A0W4ZP13)
  alpha-D-mannose 1-phosphate = D-mannose 6-phosphate [RHEA:11140]

Sub-pathway: GDP-alpha-D-mannose from alpha-D-mannose 1-phosphate (GTP route)
Step 1 of 1: mannose-1-phosphate guanylyltransferase (EC 2.7.7.13). Genes: T552_03251 (A0A0W4ZC73)
  alpha-D-mannose 1-phosphate + GTP + H(+) = GDP-alpha-D-mannose + diphosphate [RHEA:15229]

Pathway: GDP-alpha-D-mannose biosynthesis (nucleotide-sugar biosynthesis) in Pneumocystis carinii B80.
